Organism: Cyanidioschyzon merolae
Source: MapMan bin assignment (Mercator4 X4, Ensembl Plants 39)

Genes assigned to this bin (1):
- CYME_CMT584C (dihydroorotase)

MapMan bin: Nucleotide metabolism > pyrimidines > ribonucleotide anabolism > dihydroorotase
Identifier: 6.2.1.3
Parent bin: Nucleotide metabolism > pyrimidines > ribonucleotide anabolism
